Fe-Mo cofactor biosynthesis in Anaerotruncus colihominis

Class: Cofactor biosynthesis. Proteins placed by automatic annotation (unreviewed entries).

Other members. Genes: B5F11_14200 (A0A1Y4MW86)
